# RNA polymerase - Protaetiibacter larvae
KEGG pathway lyk03020
Organism: Protaetiibacter larvae (Prokaryotes > Bacteria > Actinomycetota > Protaetiibacter)
The steps and any description are KEGG's general ones. This genome's genes are matched to them by orthology.
Class: Genetic Information Processing > Transcription

## Genes
- rpoB (FLP23_03825): DNA-directed RNA polymerase subunit beta [K03043; EC 2.7.7.6]
- rpoC (FLP23_03830): DNA-directed RNA polymerase subunit beta' [K03046; EC 2.7.7.6]
- FLP23_04125: DNA-directed RNA polymerase subunit alpha [K03040; EC 2.7.7.6]
- FLP23_08920: DNA-directed RNA polymerase subunit omega [K03060; EC 2.7.7.6]
